# Solute transport > carrier-mediated transport > OPT family > oligopeptide transporter (OPT)

Organism: Trochodendron aralioides
Source: MapMan bin assignment (PLAZA 5.0)

Genes assigned to this bin (17):
- TAR375G0897
- TAR376G0089
- TAR376G0244
- TAR376G0841
- TAR381G0986
- TAR516G0003
- TAR516G0006
- TAR624G0705
- TAR627G0132
- TAR627G0829
- TAR628G0263
- TAR628G1082
- TAR629G0244
- TAR629G0261
- TAR629G1439
- TAR629G2605
- TAR629G2856

Identifier: 24.2.10.2
Parent bin: Solute transport > carrier-mediated transport > OPT family
